Regulon: Vradi08g08840 targets
Species: Vigna radiata
Database: PlantRegMap
Method: promoter scan with the factor's binding motif, no further support

Genes with the motif in their promoter (260):
Vradi0007s00790, Vradi0007s00980, Vradi0007s01510, Vradi0007s01730, Vradi0048s00430, Vradi0051s00080, Vradi0051s00190, Vradi0070s00060, Vradi0083s00420, Vradi0083s00520, Vradi0083s00620, Vradi0083s00670, Vradi0083s01200, Vradi0086s00650, Vradi0086s00670, Vradi0095s00020, Vradi0134s00570, Vradi0137s00140, Vradi0137s00300, Vradi0146s00120, Vradi0154s00060, Vradi0158s00300, Vradi0160s00330, Vradi0161s00400, Vradi0171s00240,
Vradi0179s00160, Vradi0180s00010, Vradi0198s00060, Vradi01g00530, Vradi01g00760, Vradi01g00770, Vradi01g01570, Vradi01g01590, Vradi01g03240, Vradi01g04750, Vradi01g05720, Vradi01g06730, Vradi01g07550, Vradi01g09370, Vradi01g10240, Vradi01g10330, Vradi01g11450, Vradi01g12180, Vradi01g12200, Vradi01g12510, Vradi01g13820, Vradi01g13830, Vradi01g14510, Vradi01g14670, Vradi0207s00140,
Vradi0209s00070, Vradi0212s00070, Vradi0214s00030, Vradi0221s00090, Vradi0230s00040, Vradi0239s00050, Vradi0246s00340, Vradi0259s00180, Vradi0262s00060, Vradi0263s00020, Vradi0289s00030, Vradi02g01050, Vradi02g02940, Vradi02g03470, Vradi02g04330, Vradi02g05250, Vradi02g07520, Vradi02g08090, Vradi02g09280, Vradi02g10970, Vradi02g12450, Vradi02g13140, Vradi02g13330, Vradi02g13760, Vradi0304s00060,
Vradi0327s00070, Vradi0359s00040, Vradi0361s00030, Vradi0364s00100, Vradi0381s00070, Vradi0399s00080, Vradi03g01510, Vradi03g02260, Vradi03g03280, Vradi03g03840, Vradi03g04150, Vradi03g04420, Vradi03g04980, Vradi03g05200, Vradi03g05980, Vradi03g06900, Vradi03g07020, Vradi03g09340, Vradi03g09360, Vradi03g09710, Vradi0475s00030, Vradi04g00820, Vradi04g01200, Vradi04g02720, Vradi04g04190,
Vradi04g04840, Vradi04g05050, Vradi04g05800, Vradi04g06990, Vradi04g09310, Vradi04g09340, Vradi04g09540, Vradi04g09550, Vradi04g10010, Vradi04g10570, Vradi04g10580, Vradi04g11610, Vradi05g01250, Vradi05g02530, Vradi05g04730, Vradi05g06100, Vradi05g06890, Vradi05g07200, Vradi05g07820, Vradi05g08590, Vradi05g09580, Vradi05g10140, Vradi05g11380, Vradi05g11790, Vradi05g14930,
Vradi05g17040, Vradi05g17530, Vradi05g17630, Vradi05g21750, Vradi05g21760, Vradi05g22870, Vradi05g23160, Vradi05g23260, Vradi06g00050, Vradi06g01410, Vradi06g02100, Vradi06g02720, Vradi06g02800, Vradi06g03630, Vradi06g05390, Vradi06g06390, Vradi06g07220, Vradi06g08060, Vradi06g08160, Vradi06g10240, Vradi06g13330, Vradi06g13950, Vradi06g15160, Vradi06g15400, Vradi06g15910,
Vradi06g16290, Vradi06g16480, Vradi07g02710, Vradi07g02840, Vradi07g05420, Vradi07g05430, Vradi07g06860, Vradi07g09320, Vradi07g10180, Vradi07g11430, Vradi07g13780, Vradi07g13840, Vradi07g15130, Vradi07g16620, Vradi07g17470, Vradi07g17970, Vradi07g20360, Vradi07g20790, Vradi07g21000, Vradi07g21120, Vradi07g23030, Vradi07g23400, Vradi07g23680, Vradi07g24230, Vradi07g24340,
Vradi07g25290, Vradi07g26190, Vradi07g26330, Vradi07g26560, Vradi07g27640, Vradi07g29060, Vradi07g29280, Vradi07g29300, Vradi07g29670, Vradi07g30830, Vradi07g31140, Vradi07g31150, Vradi08g01070, Vradi08g01240, Vradi08g03210, Vradi08g03320, Vradi08g03670, Vradi08g07310, Vradi08g07840, Vradi08g09840, Vradi08g11630, Vradi08g12220, Vradi08g12280, Vradi08g12300, Vradi08g13240,
Vradi08g13960, Vradi08g14070, Vradi08g14790, Vradi08g15340, Vradi08g20210, Vradi08g20760, Vradi08g21290, Vradi08g21380, Vradi08g22000, Vradi08g23220, Vradi09g01000, Vradi09g03390, Vradi09g03920, Vradi09g04030, Vradi09g04290, Vradi09g06040, Vradi09g06880, Vradi09g07160, Vradi09g07620, Vradi09g08000, Vradi10g00180, Vradi10g00430, Vradi10g00600, Vradi10g00750, Vradi10g01660,
Vradi10g01890, Vradi10g02740, Vradi10g02840, Vradi10g03540, Vradi10g03710, Vradi10g06850, Vradi10g06860, Vradi10g07070, Vradi10g07180, Vradi10g07870, Vradi10g07940, Vradi10g08390, Vradi10g09980, Vradi10g10150, Vradi10g11650, Vradi10g12690, Vradi11g00270, Vradi11g01410, Vradi11g02720, Vradi11g03210, Vradi11g05300, Vradi11g05350, Vradi11g06230, Vradi11g06810, Vradi11g08140,
Vradi11g08540, Vradi11g08770, Vradi11g08830, Vradi11g09560, Vradi11g09850, Vradi11g10550, Vradi11g10770, Vradi11g11500, Vradi11g13370, Vradi1848s00010
